Organism: Musa acuminata
Source: MapMan bin assignment (PLAZA 5.0)

Genes assigned to this bin (3):
- Ma10_g13130
- Ma09_g04770
- Ma07_g19640

MapMan bin: Secondary metabolism > phenolics > p-coumaroyl-CoA biosynthesis > cinnamate 4-hydroxylase (C4H)
Identifier: 9.2.1.2
Parent bin: Secondary metabolism > phenolics > p-coumaroyl-CoA biosynthesis
